# Fatty acid degradation - Thermocoleostomius sinensis
KEGG pathway tsin00071
Organism: Thermocoleostomius sinensis (Prokaryotes > Bacteria > Cyanobacteriota > Thermocoleostomius)
Genes are placed on KEGG's reference pathway by orthology. The organism may not use every step.
Class: Metabolism > Lipid metabolism

[beta-Oxidation (module M00087, partly present)]
1) Palmitoyl-CoA => trans-Hexadec-2-enoyl-CoA. Palmitoyl-CoA + FAD <=> trans-Hexadec-2-enoyl-CoA + FADH2 (R01279, EC 1.3.99.-). Catalysed by acyl-CoA dehydrogenase: OXH18_18235.
2) trans-Hexadec-2-enoyl-CoA <=> (S)-3-Hydroxyhexadecanoyl-CoA. Reaction R04738. No gene is listed for this step.
3) (S)-3-Hydroxyhexadecanoyl-CoA <=> 3-Oxopalmitoyl-CoA. (S)-3-Hydroxyhexadecanoyl-CoA + NAD+ <=> 3-Oxopalmitoyl-CoA + NADH + H+ (R04737, EC 1.1.1.35). Catalysed by 3-hydroxyacyl-CoA dehydrogenase: OXH18_18225.
4) 3-Oxopalmitoyl-CoA <=> Tetradecanoyl-CoA + Acetyl-CoA. Tetradecanoyl-CoA + Acetyl-CoA <=> CoA + 3-Oxopalmitoyl-CoA (R03991, EC 2.3.1.16). Catalysed by acetyl-CoA acyltransferase: OXH18_18230.
5) Tetradecanoyl-CoA => trans-Tetradec-2-enoyl-CoA. Tetradecanoyl-CoA + FAD <=> trans-Tetradec-2-enoyl-CoA + FADH2 (R03990, EC 1.3.99.-). Catalysed by acyl-CoA dehydrogenase: OXH18_18235.
6) trans-Tetradec-2-enoyl-CoA <=> (S)-3-Hydroxytetradecanoyl-CoA. Reaction R04740. No gene is listed for this step.
7) (S)-3-Hydroxytetradecanoyl-CoA <=> 3-Oxotetradecanoyl-CoA. (S)-3-Hydroxytetradecanoyl-CoA + NAD+ <=> 3-Oxotetradecanoyl-CoA + NADH (R04739, EC 1.1.1.35). Catalysed by 3-hydroxyacyl-CoA dehydrogenase: OXH18_18225.
8) 3-Oxotetradecanoyl-CoA <=> Lauroyl-CoA + Acetyl-CoA. Lauroyl-CoA + Acetyl-CoA <=> CoA + 3-Oxotetradecanoyl-CoA (R03858, EC 2.3.1.16). Catalysed by acetyl-CoA acyltransferase: OXH18_18230.
9) Lauroyl-CoA => 2-trans-Dodecenoyl-CoA. Lauroyl-CoA + FAD <=> 2-trans-Dodecenoyl-CoA + FADH2 (R03857, EC 1.3.99.-). Catalysed by acyl-CoA dehydrogenase: OXH18_18235.
10) 2-trans-Dodecenoyl-CoA <=> (S)-3-Hydroxydodecanoyl-CoA. Reaction R04170. No gene is listed for this step.
11) (S)-3-Hydroxydodecanoyl-CoA <=> 3-Oxododecanoyl-CoA. (S)-3-Hydroxydodecanoyl-CoA + NAD+ <=> 3-Oxododecanoyl-CoA + NADH + H+ (R04741, EC 1.1.1.35). Catalysed by 3-hydroxyacyl-CoA dehydrogenase: OXH18_18225.
12) 3-Oxododecanoyl-CoA <=> Decanoyl-CoA + Acetyl-CoA. Decanoyl-CoA + Acetyl-CoA <=> CoA + 3-Oxododecanoyl-CoA (R04742, EC 2.3.1.16). Catalysed by acetyl-CoA acyltransferase: OXH18_18230.
13) Decanoyl-CoA => trans-Dec-2-enoyl-CoA. Decanoyl-CoA + FAD <=> trans-Dec-2-enoyl-CoA + FADH2 (R04754, EC 1.3.99.-). Catalysed by acyl-CoA dehydrogenase: OXH18_18235.
14) trans-Dec-2-enoyl-CoA <=> (S)-Hydroxydecanoyl-CoA. Reaction R04744. No gene is listed for this step.
15) (S)-Hydroxydecanoyl-CoA <=> 3-Oxodecanoyl-CoA. (S)-Hydroxydecanoyl-CoA + NAD+ <=> 3-Oxodecanoyl-CoA + NADH + H+ (R04743, EC 1.1.1.35). Catalysed by 3-hydroxyacyl-CoA dehydrogenase: OXH18_18225.
16) 3-Oxodecanoyl-CoA <=> Octanoyl-CoA + Acetyl-CoA. Octanoyl-CoA + Acetyl-CoA <=> CoA + 3-Oxodecanoyl-CoA (R03778, EC 2.3.1.16). Catalysed by acetyl-CoA acyltransferase: OXH18_18230.
17) Octanoyl-CoA => trans-Oct-2-enoyl-CoA. Octanoyl-CoA + FAD <=> trans-Oct-2-enoyl-CoA + FADH2 (R03777, EC 1.3.99.-). Catalysed by acyl-CoA dehydrogenase: OXH18_18235.
18) trans-Oct-2-enoyl-CoA <=> (S)-3-Hydroxyoctanoyl-CoA. Reaction R04746. No gene is listed for this step.
19) (S)-3-Hydroxyoctanoyl-CoA <=> 3-Oxooctanoyl-CoA. (S)-3-Hydroxyoctanoyl-CoA + NAD+ <=> 3-Oxooctanoyl-CoA + NADH + H+ (R04745, EC 1.1.1.35). Catalysed by 3-hydroxyacyl-CoA dehydrogenase: OXH18_18225.
20) 3-Oxooctanoyl-CoA <=> Hexanoyl-CoA + Acetyl-CoA. Hexanoyl-CoA + Acetyl-CoA <=> CoA + 3-Oxooctanoyl-CoA (R04747, EC 2.3.1.16). Catalysed by acetyl-CoA acyltransferase: OXH18_18230.
21) Hexanoyl-CoA => trans-Hex-2-enoyl-CoA. Hexanoyl-CoA + FAD <=> trans-Hex-2-enoyl-CoA + FADH2 (R04751, EC 1.3.99.-). Catalysed by acyl-CoA dehydrogenase: OXH18_18235.
22) trans-Hex-2-enoyl-CoA <=> (S)-Hydroxyhexanoyl-CoA. Reaction R04749. No gene is listed for this step.
23) (S)-Hydroxyhexanoyl-CoA <=> 3-Oxohexanoyl-CoA. (S)-Hydroxyhexanoyl-CoA + NAD+ <=> 3-Oxohexanoyl-CoA + NADH + H+ (R04748, EC 1.1.1.35). Catalysed by 3-hydroxyacyl-CoA dehydrogenase: OXH18_18225.
24) 3-Oxohexanoyl-CoA <=> Butanoyl-CoA + Acetyl-CoA. Acetyl-CoA + Butanoyl-CoA <=> CoA + 3-Oxohexanoyl-CoA (R01177, EC 2.3.1.16, 2.3.1.9). Catalysed by acetyl-CoA C-acetyltransferase: OXH18_08795; acetyl-CoA acyltransferase: OXH18_18230.
25) Butanoyl-CoA => Crotonoyl-CoA. Butanoyl-CoA + FAD <=> FADH2 + Crotonoyl-CoA (R01175, EC 1.3.99.-). Catalysed by acyl-CoA dehydrogenase: OXH18_18235.
26) Crotonoyl-CoA <=> (S)-3-Hydroxybutanoyl-CoA. Reaction R03026. No gene is listed for this step.
27) (S)-3-Hydroxybutanoyl-CoA <=> Acetoacetyl-CoA. (S)-3-Hydroxybutanoyl-CoA + NAD+ <=> Acetoacetyl-CoA + NADH + H+ (R01975, EC 1.1.1.35). Catalysed by 3-hydroxyacyl-CoA dehydrogenase: OXH18_18225.
28) Acetoacetyl-CoA <=> Acetyl-CoA. 2 Acetyl-CoA <=> CoA + Acetoacetyl-CoA (R00238, EC 2.3.1.16, 2.3.1.9). Catalysed by acetyl-CoA C-acetyltransferase: OXH18_08795; acetyl-CoA acyltransferase: OXH18_18230.

[Further reactions]
Hexadecanoic acid <=> Palmitoyl-CoA. ATP + Hexadecanoic acid + CoA <=> AMP + Palmitoyl-CoA + Diphosphate (R01280, EC 6.2.1.3). Catalysed by long-chain-fatty-acid---CoA ligase: OXH18_16345, OXH18_18220, OXH18_19120.
Primary alcohol <=> Aldehyde. Primary alcohol + NAD+ <=> Aldehyde + NADH + H+ (R00623, EC 1.1.1.1). Catalysed by S-(hydroxymethyl)glutathione dehydrogenase / alcohol dehydrogenase: OXH18_08470; alcohol dehydrogenase, propanol-preferring: OXH18_10440.
Aldehyde <=> Fatty acid. Aldehyde + NAD+ + H2O <=> Fatty acid + NADH + H+ (R00631, EC 1.2.1.3). Catalysed by aldehyde dehydrogenase (NAD+): OXH18_20585.

[Modules complete in this genome]
beta-Oxidation, acyl-CoA synthesis (M00086)
